NAD Metabolism in Oscillochloris trichoides DG 6
Subsystem of EMBL GEMs Oscillochloris trichoides DG 6, a genome-scale metabolic model of Oscillochloris trichoides DG 6. It holds 6 reactions and 4 genes.
The model file names no subsystems; reactions are grouped by the subsystem or pathway that their identifiers have in BiGG, VMH, KEGG or MetaCyc, so a group may be only a fragment of its pathway.

reaction | equation | compartment | EC | gene rule | PMID
Nicotinate-mononucleotide adenylyltransferase | ATP + Deamino-NAD+ + L-Glutamine + H2O -> AMP + L-Glutamate + H+ + NAD+ + Diphosphate | cytosol | 6.3.5.1 | WP_006561030.1 or WP_006563309.1 | -
Nicotinate D-ribonucleotide synthase (ATP) | ATP + Nicotinate D-ribonucleoside -> ADP + H+ + Nicotinate D-ribonucleotide | cytosol | 2.7.1.173 | WP_006562919.1 | -
Nicotinamide ribonucleotide phosphohydrolase | H2O + NMN -> Phosphate + N Ribosylnicotinamide C11H15N2O5 | cytosol | 3.1.3.5 | WP_006562919.1 | -
Purine nucleoside phosphorylase | Phosphate + N Ribosylnicotinamide C11H15N2O5 <-> H+ + Nicotinamide + Alpha-D-Ribose 1-phosphate | cytosol | 2.4.2.1 | WP_044201282.1 | -
NMN synthetase | H+ + Nicotinamide + 5-Phospho-alpha-D-ribose 1-diphosphate -> NMN + Diphosphate | cytosol | 2.4.2.12 | - | -
Nucleotide phosphatase | H+ + Nicotinate + Alpha-D-Ribose 1-phosphate -> Phosphate + Nicotinate D-ribonucleoside | cytosol | 2.4.2.1 | WP_044201282.1 | -

Genes: WP_006561030.1, WP_006563309.1, WP_006562919.1, WP_044201282.1